AGORA2 Faecalibacterium prausnitzii ERR2221188: Purine synthesis
Organism: Faecalibacterium prausnitzii ERR2221188
11 reactions and 9 genes.

- N6-(1,2-Dicarboxyethyl)-AMP <=> AMP + Fumarate in the cytosol. adenylsuccinate lyase (EC 4.3.2.2), encoded by ERR2221188.contigs.RAST.CDS.920.
- (S)-2-[5-Amino-1-(5-phospho-D-ribosyl)imidazole-4-carboxamido]succinate <=> 5-Amino-1-(5-Phospho-D-ribosyl)imidazole-4-carboxamide + Fumarate in the cytosol. adenylosuccinate lyase (EC 4.3.2.2), encoded by ERR2221188.contigs.RAST.CDS.920.
- 10-Formyltetrahydrofolate + 5-Amino-1-(5-Phospho-D-ribosyl)imidazole-4-carboxamide <=> 5-Formamido-1-(5-phospho-D-ribosyl)imidazole-4-carboxamide + 5,6,7,8-Tetrahydrofolate in the cytosol. Phosphoribosylaminoimidazolecarboxamide Formyltransferase (EC 2.1.2.3), encoded by ERR2221188.contigs.RAST.CDS.917 and ERR2221188.contigs.RAST.CDS.917.
- H2O + IMP <=> 5-Formamido-1-(5-phospho-D-ribosyl)imidazole-4-carboxamide in the cytosol. IMP Cyclohydrolase (EC 2.1.2.3, 3.5.4.10), encoded by ERR2221188.contigs.RAST.CDS.917 and ERR2221188.contigs.RAST.CDS.917.
- L-glutamine + H2O + 5-Phospho-alpha-D-ribose 1-diphosphate => L-glutamate + Diphosphate + 5-Phospho-beta-D-ribosylamine in the cytosol. Glutamine Phosphoribosyldiphosphate Amidotransferase (EC 2.4.2.14), encoded by ERR2221188.contigs.RAST.CDS.913.
- ATP + Glycine + 5-Phospho-beta-D-ribosylamine => ADP + N1-(5-Phospho-D-ribosyl)glycinamide + H+ + phosphate in the cytosol. phosphoribosylglycinamide synthetase (EC 6.3.4.13), encoded by ERR2221188.contigs.RAST.CDS.918.
- 10-Formyltetrahydrofolate + N1-(5-Phospho-D-ribosyl)glycinamide => N2-Formyl-N1-(5-phospho-D-ribosyl)glycinamide + H+ + 5,6,7,8-Tetrahydrofolate in the cytosol. phosphoribosylglycinamide formyltransferase, irreversible (EC 2.1.2.2), encoded by ERR2221188.contigs.RAST.CDS.915.
- ATP + N2-Formyl-N1-(5-phospho-D-ribosyl)glycinamide + L-glutamine + H2O => ADP + 2-(Formamido)-N1-(5-phospho-D-ribosyl)acetamidine + L-glutamate + H+ + phosphate in the cytosol. Phosphoribosylformylglycinamidine Synthase (EC 6.3.5.3), encoded by unknown gene and ERR2221188.contigs.RAST.CDS.919 and ERR2221188.contigs.RAST.CDS.919.
- ATP + 2-(Formamido)-N1-(5-phospho-D-ribosyl)acetamidine => ADP + 5-amino-1-(5-phospho-D-ribosyl)imidazole + 2 H+ + phosphate in the cytosol. phosphoribosylaminoimidazole synthase (EC 6.3.3.1), encoded by ERR2221188.contigs.RAST.CDS.914.
- 5-amino-1-(5-phospho-D-ribosyl)imidazole + ATP + Bicarbonate => 5-amino-1-(5-phospho-D-ribosyl)imidazole-4-carboxylate + ADP + H+ + phosphate in the cytosol. Phosphoribosylaminoimidazole carboxylase (EC 4.1.1.21), encoded by unknown gene and ERR2221188.contigs.RAST.CDS.912.
- 5-amino-1-(5-phospho-D-ribosyl)imidazole-4-carboxylate + L-aspartate + ATP => (S)-2-[5-Amino-1-(5-phospho-D-ribosyl)imidazole-4-carboxamido]succinate + ADP + H+ + phosphate in the cytosol. phosphoribosylaminoimidazolesuccinocarboxamide synthase (EC 6.3.2.6), encoded by ERR2221188.contigs.RAST.CDS.2078.

Genes: ERR2221188.contigs.RAST.CDS.920, ERR2221188.contigs.RAST.CDS.917, ERR2221188.contigs.RAST.CDS.912, ERR2221188.contigs.RAST.CDS.915, ERR2221188.contigs.RAST.CDS.913, ERR2221188.contigs.RAST.CDS.918, ERR2221188.contigs.RAST.CDS.914, ERR2221188.contigs.RAST.CDS.2078, ERR2221188.contigs.RAST.CDS.919